Organism: Chenopodium quinoa
Source: MapMan bin assignment (MapMan store resource 546)

Sensing and signalling (10):
aur62008228-ra, aur62010526-ra, aur62010804-ra, aur62011423-ra, aur62016637-ra, aur62017369-ra, aur62019801-ra, aur62030983-ra, aur62043214-ra, aur62044502-ra

MapMan bin: External stimuli response > carbon dioxide
Identifier: 26.2
Parent bin: External stimuli response
Child terms with annotated genes: External stimuli response > carbon dioxide > sensing and signalling (10)
